Organism: Oryza sativa ssp. japonica
Source: MapMan bin assignment (PLAZA 5.0)

Genes assigned to this bin (1):
- LOC4323940 (uncharacterized LOC4323940)

MapMan bin: RNA biosynthesis > RNA polymerase III-dependent transcription > TFIIIc transcription factor complex > component TFC1/Tau95
Identifier: 15.4.4.1
Parent bin: RNA biosynthesis > RNA polymerase III-dependent transcription > TFIIIc transcription factor complex
